A KEGG organism pathway
Organism: Tolumonas auensis (Prokaryotes > Bacteria > other Gammaproteobacteria > Tolumonas)
The steps and any description are KEGG's general ones. This genome's genes are matched to them by orthology.

## Reaction sequence 1
1) L-Glutamate => gamma-L-Glutamyl-L-cysteine. ATP + L-Glutamate + L-Cysteine <=> ADP + Orthophosphate + gamma-L-Glutamyl-L-cysteine (R00894, EC 6.3.2.2). Catalysed by glutamate---cysteine ligase: Tola_0210.
2) gamma-L-Glutamyl-L-cysteine => Glutathione. ATP + gamma-L-Glutamyl-L-cysteine + Glycine <=> ADP + Orthophosphate + Glutathione (R00497, EC 6.3.2.3). Catalysed by glutathione synthase: Tola_1250.

## Further reactions
5-Oxoproline => L-Glutamate. ATP + 5-Oxoproline + 2 H2O <=> ADP + Orthophosphate + L-Glutamate (R00251, EC 3.5.2.9). Catalysed by 5-oxoprolinase (ATP-hydrolysing) subunit A: Tola_1858; 5-oxoprolinase (ATP-hydrolysing) subunit B: Tola_1860; 5-oxoprolinase (ATP-hydrolysing) subunit C: Tola_1859.
Cys-Gly => Glycine + L-Cysteine. Cys-Gly + H2O <=> L-Cysteine + Glycine (R00899, EC 3.4.11.1, 3.4.11.2, 3.4.11.23). Catalysed by leucyl aminopeptidase: Tola_0551; aminopeptidase N: Tola_1546; PepB aminopeptidase: Tola_2013.
RX + Glutathione => R-S-Glutathione. RX + Glutathione <=> Halide + R-S-Glutathione (R03522, EC 2.5.1.18). Catalysed by glutathione S-transferase: Tola_0168, Tola_0790.
R-S-Cysteinylglycine => S-Substituted L-cysteine + Glycine. R-S-Cysteinylglycine + H2O <=> S-Substituted L-cysteine + Glycine (R04951, EC 3.4.11.1, 3.4.11.2, 3.4.11.23). Catalysed by leucyl aminopeptidase: Tola_0551; aminopeptidase N: Tola_1546; PepB aminopeptidase: Tola_2013.
NADP+ => NADPH. Isocitrate + NADP+ <=> 2-Oxoglutarate + CO2 + NADPH + H+ (R00267, EC 1.1.1.42). Catalysed by isocitrate dehydrogenase: Tola_2323.
L-Ornithine => Putrescine. L-Ornithine <=> Putrescine + CO2 (R00670, EC 4.1.1.17). Catalysed by ornithine decarboxylase: Tola_0853.
Putrescine => Spermidine. S-Adenosylmethioninamine + Putrescine <=> 5'-Methylthioadenosine + Spermidine (R01920, EC 2.5.1.16). Catalysed by spermidine synthase: Tola_0239, Tola_3007.
Cadaverine => Aminopropylcadaverine. S-Adenosylmethioninamine + Cadaverine <=> 5'-Methylthioadenosine + Aminopropylcadaverine (R08359, EC 2.5.1.16). Catalysed by spermidine synthase: Tola_0239, Tola_3007.

Name of this pathway: Glutathione metabolism - Tolumonas auensis
KEGG pathway tau00480
Class: Metabolism > Metabolism of other amino acids

## Modules complete in this genome
Glutathione biosynthesis, glutamate => glutathione (M00118)
